# Phenylalanine, tyrosine and tryptophan biosynthesis - Anaplasma ovis
KEGG pathway aoh00400
Organism: Anaplasma ovis (Prokaryotes > Bacteria > Alphaproteobacteria > Anaplasma)
Projected from a reference pathway through KEGG orthologs, so not all of it need apply to this organism.
Class: Metabolism > Amino acid metabolism

## Reactions
Shikimate 3-phosphate <=> 5-O-(1-Carboxyvinyl)-3-phosphoshikimate. Phosphoenolpyruvate + Shikimate 3-phosphate <=> Orthophosphate + 5-O-(1-Carboxyvinyl)-3-phosphoshikimate (R03460, EC 2.5.1.19). Catalysed by 3-phosphoshikimate 1-carboxyvinyltransferase: AOV_00890.
Phenylpyruvate <=> L-Phenylalanine. L-Phenylalanine + 2-Oxoglutarate <=> Phenylpyruvate + L-Glutamate (R00694, EC 2.6.1.1). Catalysed by aspartate aminotransferase: aatA (AOV_01760).
3-(4-Hydroxyphenyl)pyruvate <=> L-Tyrosine. L-Tyrosine + 2-Oxoglutarate <=> 3-(4-Hydroxyphenyl)pyruvate + L-Glutamate (R00734, EC 2.6.1.1). Catalysed by aspartate aminotransferase: aatA.
